Organism: Mus musculus (translated from human by orthology)

Regulation collected from pathway and interaction resources:
- Prkg2 activates [this gene product] [HPRD, HPRD-phos, PhosphoPoint, PhosphoSite, Reactome, SIGNOR, iPTMnet, phosphoELM; PMID 10531334, 20068231, 20166139, 7493990]
- Prkaa1 (5'-AMP-activated protein kinase catalytic subunit alpha-1) acts on [this gene product] [PhosphoSite; PMID 31628042]
- Prkg1 (cGMP-dependent protein kinase 1) activates [this gene product] [HPRD, PhosphoSite, SIGNOR, iPTMnet, phosphoELM; PMID 10531334]
- Phosphorylation at Ser18 by Prkg2 [HPRD, KEA, PhosphoSite, Reactome, SIGNOR, phosphoELM; PMID 10531334, 20068231, 20166139, 7493990]; Prkg2 [SIGNOR; PMID 10531334]; Prkg1 [HPRD, PhosphoSite, SIGNOR, phosphoELM; PMID 10531334]
- Binding partners, no direction known: [this gene product] [HINT, HPRD, HuRI, InnateDB, IntAct; PMID 24599843, 25502805, 25910212, 7493990, 11591653, 16169070, 16189514, 21516116, 25416956, 31515488, 32296183]

Target: Pts
Identifier: Q9R1Z7
Protein name: 6-pyruvoyl tetrahydrobiopterin synthase